EMBL GEMs Capnocytophaga cynodegmi DSM 19736 E6447: Lipids
Organism: Capnocytophaga cynodegmi DSM 19736 E6447
6 reactions and 4 genes.
The model file names no subsystems; reactions are grouped by the subsystem or pathway that their identifiers have in BiGG, VMH, KEGG or MetaCyc, so a group may be only a fragment of its pathway.

1. Acetyl CoA C acyltransferase  decanoyl CoA (ACACT5r_1), EC 2.3.1.16
   Acetyl-CoA + Decanoyl CoA <-> 3-Oxododecanoyl-CoA + Coenzyme A  (cytosol)
   Genes: WP_018278397.1

2. Acetyl CoA C acyltransferase  dodecanoyl CoA (ACACT6r_1)
   Acetyl-CoA + Dodecanoyl CoA n C120CoA <-> 3-Oxotetradecanoyl-CoA + Coenzyme A  (cytosol)
   Genes: WP_018278397.1

3. Acyl CoA dehydrogenase  2 methylbutnoyl CoA (ACOAD20), EC 1.3.99.2
   O2 + 2 2-Methylbutanoyl-CoA -> 2 H2O + 2 Trans-2-Methylbut-2-enoyl-CoA  (cytosol)
   Genes: WP_018280052.1

4. Acyl CoA dehydrogenase  decanoyl CoA (ACOAD4_1), EC 1.1.1, 1.3.99.3
   Nicotinamide adenine dinucleotide + Decanoyl CoA <-> Trans-Dec-2-enoyl-CoA + H+ + Nicotinamide adenine dinucleotide - reduced  (cytosol)
   Genes: WP_018278606.1

5. Acyl CoA dehydrogenase  dodecanoyl CoA (ACOAD5_1)
   Nicotinamide adenine dinucleotide + Dodecanoyl CoA n C120CoA <-> H+ + Nicotinamide adenine dinucleotide - reduced + Trans Dodec 2 enoyl CoA  (cytosol)
   Genes: WP_018278606.1

6. 3 hydroxyacyl CoA dehydrogenase (HACOADr)
   Nicotinamide adenine dinucleotide + 3-Hydroxy-2-methylpropanoate -> H+ + Nicotinamide adenine dinucleotide - reduced + S Methylmalonate semialdehyde  (cytosol)
   Genes: WP_018279930.1